Peptidoglycan recycling in Pseudomonas moorei

Class: Cell wall biogenesis. Proteins placed by automatic annotation (unreviewed entries).

Member: anhydro-N-acetylmuramic acid kinase (EC 2.7.1.170). Genes: anmK (SAMN04490195_4941, A0A1H1I5P8)
  1,6-anhydro-N-acetyl-beta-muramate + ATP + H2O = N-acetyl-D-muramate 6-phosphate + ADP + H(+) [RHEA:24952]
Member: UDP-N-acetylmuramate L-alanyl-gamma-D-glutamyl-meso-2,6-diaminoheptanedioate ligase (EC 6.3.2.45). Genes: mpl (SAMN04490195_4802, A0A1H1I2I0)
  UDP-N-acetyl-alpha-D-muramate + L-alanyl-gamma-D-glutamyl-meso-2,6-diaminopimelate + ATP = UDP-N-acetyl-alpha-D-muramoyl-L-alanyl-gamma-D-glutamyl-meso-2,6-diaminopimelate + ADP + phosphate + H(+) [RHEA:29563]
Other members. Genes: nagZ (SAMN04490195_1183, A0A1H1CF63)
